Ribosome 30S subunit in Niveibacterium microcysteis HC41

Genome GCF_017161445.1 (Betaproteobacteria); 21 of 21 orthologous groups present.

- RpsA, Ribosomal protein S1 (COG0539): JY500_RS08140 (WP_172204350.1, 566 aa)
- RpsB, Ribosomal protein S2 (COG0052): JY500_RS11425 (WP_172202710.1, 251 aa)
- RpsC, Ribosomal protein S3 (COG0092): JY500_RS03385 (WP_172205030.1, 277 aa)
- RpsD, Ribosomal protein S4 or related protein (COG0522): JY500_RS03480 (WP_172204984.1, 209 aa), JY500_RS08325 (WP_206255984.1, 203 aa)
- RpsE, Ribosomal protein S5 (COG0098): JY500_RS03440 (WP_172205004.1, 174 aa)
- RpsF, Ribosomal protein S6 (COG0360): JY500_RS15465 (WP_172197539.1, 125 aa)
- RpsG, Ribosomal protein S7 (COG0049): JY500_RS03335 (WP_172205342.1, 156 aa)
- RpsH, Ribosomal protein S8 (COG0096): JY500_RS03425 (WP_172205011.1, 131 aa)
- RpsI, Ribosomal protein S9 (COG0103): JY500_RS06780 (WP_172203846.1, 132 aa)
- RpsJ, Ribosomal protein S10 (COG0051): JY500_RS03350 (WP_172205048.1, 103 aa)
- RpsK, Ribosomal protein S11 (COG0100): JY500_RS03475 (WP_172204988.1, 129 aa)
- RpsL, Ribosomal protein S12 (COG0048): JY500_RS03330 (WP_172205340.1, 125 aa)
- RpsM, Ribosomal protein S13 (COG0099): JY500_RS03470 (WP_172204991.1, 120 aa)
- RpsN, Ribosomal protein S14 (COG0199): JY500_RS03420 (WP_172205014.1, 101 aa)
- RpsO, Ribosomal protein S15P/S13E (COG0184): JY500_RS04295 (WP_172204726.1, 89 aa)
- RpsP, Ribosomal protein S16 (COG0228): JY500_RS06885 (WP_172203807.1, 82 aa)
- RpsQ, Ribosomal protein S17 (COG0186): JY500_RS03400 (WP_172205023.1, 86 aa)
- RpsR, Ribosomal protein S18 (COG0238): JY500_RS15455 (WP_172197545.1, 91 aa)
- RpsS, Ribosomal protein S19 (COG0185): JY500_RS03375 (WP_172205034.1, 91 aa)
- RpsT, Ribosomal protein S20 (COG0268): JY500_RS07465 (WP_172204245.1, 90 aa)
- RpsU, Ribosomal protein S21 (COG0828): JY500_RS17370 (WP_172204808.1, 70 aa)
